16S rRNA modification in Actinomadura graeca 32-07

Genome GCF_019175365.1 (Actinomycetota); 11 of 16 orthologous groups present.

- RsmA, 16S rRNA A1518 and A1519 N6-dimethyltransferase RsmA/KsgA/DIM1 (COG0030; EC 2.1.1.182): AGRA3207_RS01400 (WP_231336200.1, 259 aa)
  adenosine(1518)/adenosine(1519) in 16S rRNA + 4 S-adenosyl-L-methionine = N(6)-dimethyladenosine(1518)/N(6)-dimethyladenosine(1519) in 16S rRNA + 4 S-adenosyl-L-homocysteine + 4 H(+)
- RsmB, 16S rRNA C967 or C1407 C5-methylase, RsmB/RsmF family (COG0144; EC 2.1.1.176): AGRA3207_RS34250 (WP_231331326.1, 473 aa)
  cytidine(967) in 16S rRNA + S-adenosyl-L-methionine = 5-methylcytidine(967) in 16S rRNA + S-adenosyl-L-homocysteine + H(+)
- RsmC, 16S rRNA G1207 or 23S rRNA G1835 methylase RsmC/RlmG (COG2813; EC 2.1.1.172;EC 2.1.1.174): AGRA3207_RS02095 (WP_231332851.1, 218 aa)
  guanosine(1207) in 16S rRNA + S-adenosyl-L-methionine = N(2)-methylguanosine(1207) in 16S rRNA + S-adenosyl-L-homocysteine + H(+); guanosine(1835) in 23S rRNA + S-adenosyl-L-methionine = N(2)-methylguanosine(1835) in 23S rRNA + S-adenosyl-L-homocysteine + H(+)
- RsmD, 16S rRNA G966 N2-methylase RsmD (COG0742; EC 2.1.1.171): AGRA3207_RS31485 (WP_231330759.1, 193 aa)
  guanosine(966) in 16S rRNA + S-adenosyl-L-methionine = N(2)-methylguanosine(966) in 16S rRNA + S-adenosyl-L-homocysteine + H(+)
- RsmE, 16S rRNA U1498 N3-methylase RsmE (COG1385; EC 2.1.1.193): AGRA3207_RS32695 (WP_231330974.1, 243 aa)
  uridine(1498) in 16S rRNA + S-adenosyl-L-methionine = N(3)-methyluridine(1498) in 16S rRNA + S-adenosyl-L-homocysteine + H(+)
- RsmG, 16S rRNA G527 N7-methylase RsmG (COG0357; EC 2.1.1.170): AGRA3207_RS20715 (WP_231328698.1, 229 aa)
  guanosine(527) in 16S rRNA + S-adenosyl-L-methionine = N(7)-methylguanosine(527) in 16S rRNA + S-adenosyl-L-homocysteine
- RmsH, 16S rRNA C1402 N4-methylase RsmH (COG0275; EC 2.1.1.199): AGRA3207_RS34560 (WP_231331423.1, 326 aa)
  cytidine(1402) in 16S rRNA + S-adenosyl-L-methionine = N(4)-methylcytidine(1402) in 16S rRNA + S-adenosyl-L-homocysteine + H(+)
- RsmI, 16S rRNA C1402 (ribose-2'-O) methylase RsmI (COG0313; EC 2.1.1.198): AGRA3207_RS28355 (WP_231336414.1, 277 aa)
  cytidine(1402) in 16S rRNA + S-adenosyl-L-methionine = 2'-O-methylcytidine(1402) in 16S rRNA + S-adenosyl-L-homocysteine + H(+)
- RimM, 16S rRNA maturation factor RimM (COG0806): AGRA3207_RS31610 (WP_231330780.1, 170 aa)
- RsuA, 16S rRNA U516 or 23S rRNA U2605 pseudouridylate synthase RsuA (COG1187; EC 5.4.99.19): AGRA3207_RS35145 (WP_231331556.1, 243 aa)
  uridine(516) in 16S rRNA = pseudouridine(516) in 16S rRNA
- YbeY, 16S rRNA maturation RNase YbeY (COG0319): AGRA3207_RS32720 (WP_231330978.1, 159 aa)
Not found in this genome: IMP4 (COG2136), Nop10 (COG2260), Tsr3 (COG2042), GAR1 (COG3277), RlmE (COG0293)
